A pathway in Canis familiaris.

How the pathway is wired (the order is not curated; it follows the arrows of the diagram):
1. SOCS3 -| JAK1
2. JAK1 -> PTPN11
3. PTPN11 -> GAB1 {P} (IL-6 stimulates the tyrosine phosphorylation of Gab1. Gab1 further forms a complex with SHP-2 and the p85 subunit of PI3 kinase in HepG2 cells.)
4. GAB1 {P} -> PIK3R1
5. SHC1 -> GRB2
6. GRB2 -> PTPN11
7. GRB2 -> VAV1 {P}
8. GRB2 -> SOS1 {P}
9. GRB2 -> GAB1 {P}
10. VAV1 {P} -> RAC1 {GTP} (IL-6 stimulates the interaction of VAV1 with RAC1 in HepG2 cells.)
11. RAC1 {GTP} -> MAP2K4 {P} (dashed line)
12. MAP2K4 {P} -> PRKCD {P} (dashed line; IL-6 receptor stimulation induces the phosphorylation of MKK4 which mediates the phosphorylation of PKC delta in HepG2 cells.)
13. PRKCD {P} -> STAT3 {P}
14. STAT3 {P} -> STAT3 (IL-6 stimulation induces the phosphorylation of STAT3 at Ser 705 and subsequently its homodimerization in COS-7 cells and murine Ba/F3 cells.)
15. STAT3 -> STAT3 (dashed line)
16. SOS1 {P} -> MAP2K1 {P} (dashed line)
17. STAT1 {P} -> STAT1 (IL-6 stimulation induces the phosphorylation and activation of STAT1 and STAT3 and its subsequent heterodimerisation in murine Ba/F3 cells)
18. STAT1 -> STAT3
19. STAT1 -> STAT1 (dashed line)
20. MAP2K2 {P} -> MAPK1 {P} (dashed line)
21. PIK3R2 -> AKT1 {P} (dashed line)
22. AKT1 {P} -> BAD (dashed line)
23. AKT1 {P} -> GSK3B (dashed line)
24. AKT1 {P} -> RPS6KB1 (dashed line; IL-6 receptor stimulation induced the phosphorylation of p70S6K at Ser411, Thr421/Ser424, and Thr389 residues in AF-10 cells.)
25. MAP3K7 -> STAT3
26. MAP3K7 -> MAP3K7 (dashed line)
27. MAP3K7 -> NLK
28. NLK -> STAT3
29. STAT1 -> STAT3 (dashed line)
30. STAT3 -> NR2F6
31. HDAC1 -> STAT3
32. JAK2 -> (IL6, IL6R, IL6ST)
33. JAK2 -> PTPN11
34. STAT1 -> STAT regulated gene; expression (PRDM1, IRF1, BCL2L1, VIP, A2M, CRP, JUNB, TIMP1, IL6ST) (dashed line)

Members (44): MAP2K1, IL6, STAT3, GRB2, MAPK3, STAT1, SOS1, MAP2K2, MAP2K4, PRKCD, GAB1, MAPK1, RPS6KB1, HCK, AKT1, PIK3R1, RAC1, GSK3B, SHC1, IL6R, VAV1, IL6ST, JAK1, PIK3R2, JAK2, SOCS3, BAD, TYK2, PTPN11, PRDM1, MAP3K7, IRF1, BCL2L1, CREBBP, VIP, A2M, CRP, JUNB, HDAC1, TIMP1, NLK, NCOA1, NR2F6, AGT

This is the pathway: IL6 signaling
Canis familiaris pathway, WikiPathways WP364
This pathway was inferred from Homo sapiens pathway WP364.gpml (WP364_r142066) with a 98.0% conversion rate.
Classified as: interleukin-6 signaling pathway; Interleukin mediated signaling pathway

IL-6 is a pleiotropic cytokine with important role in immune regulation, hematopoiesis, inflammation and oncogenesis. IL-6-type cytokines exert their action via the signal transducer gp130 that associates with IL6R in a cooperative manner to form a hexameric signal transducing complex, capable of activating the down stream mediators of this signaling pathway. This mechanism of signal transduction is shared by other members of the IL-6 type cytokines like IL-11, leukaemia inhibitory factor, oncostatin M, ciliary neurotrophic factor and cardiotrophin-1 that use gp130 as a common subunit of the signal transducing complex. IL-6 stimulation leads to the activation of JAK/STAT pathway. Both STAT1 and STAT3 are phosphorylated and are able to form homo- and heterodimers after activation leading to their nuclear localization and subsequent regulation of transcription of respective target genes. SHP-2 is one of the ubiquitous tyrosine phosphatases and IL-6 stimulation leads to the SHP2-dependent activation of MAPKs, it also links the Grb2-SOS complex and Gab1 to gp130. Phosphorylated Gab1 acts as an adapter and is involved in the indirect association of SHP-2 and PI-3 kinase. Downstream activation of Vav1, Rac-1 and MAP2K4 is necessary for the IL-6-mediated STAT3 phosphorylation and transactivation to accomplish its effects. STAT3 is also phosphorylated by PKCD and it causes inhibition of STAT3 DNA binding and transcriptional activity. PTPN11 and SOCS3 exert inhibitory function and thus lead to down regulation of the signaling cascade.

Please access this pathway at NetSlim database.

If you use this pathway, please cite the following paper:
Kandasamy, K., Mohan, S. S., Raju, R., Keerthikumar, S., Kumar, G. S. S., Venugopal, A. K., Telikicherla, D., Navarro, J. D., Mathivanan, S., Pecquet, C., Gollapudi, S. K., Tattikota, S. G., Mohan, S., Padhukasahasram, H., Subbannayya, Y., Goel, R., Jacob, H. K. C., Zhong, J., Sekhar, R., Nanjappa, V., Balakrishnan, L., Subbaiah, R., Ramachandra, Y. L., Rahiman, B. A., Prasad, T. S. K., Lin, J., Houtman, J. C. D., Desiderio, S., Renauld, J., Constantinescu, S. N., Ohara, O., Hirano, T., Kubo, M., Singh, S., Khatri, P., Draghici, S., Bader, G. D., Sander, C., Leonard, W. J. and Pandey, A. (2010). NetPath: A public resource of curated signal transduction pathways.  Genome Biology . 11:R3.

Proteins on this pathway have targeted assays available via the CPTAC Assay Portal.

Diagram labels: Legend; Protein; mRNA; Enzyme complex; Protein - protein dissociation; Leads to through unknown mechanism; Negative regulation of gene expression; Auto catalysis; Demethylation; Palmitoylation; Proteolytic cleavage; Induced catalysis; Induced activation; Small molecule; Molecule; Translocation; Plasma membrane; Cytoplasm; Extracellular; Endosome; Endoplasmic reticulum; Golgi apparatus; Mitochondrion; Nucleus
Notes on components:
- GAB1 {P}: IL-6 stimulates the tyrosine phosphorylation of Gab1. Gab1 further forms a complex with SHP-2 and the p85 subunit of PI3 kinase in HepG2 cells.
References:
- Kandasamy K et al. (2010) NetPath: a public resource of curated signal transduction pathways. Genome Biol. PMID 20067622